Fatty acid activation in Nocardiopsis dassonvillei subsp dassonvillei DSM 43111
Subsystem of EMBL GEMs Nocardiopsis dassonvillei subsp dassonvillei DSM 43111, a genome-scale metabolic model of Nocardiopsis dassonvillei subsp dassonvillei DSM 43111. It holds 3 reactions and 3 genes.
The model file names no subsystems; reactions are grouped by the subsystem or pathway that their identifiers have in BiGG, VMH, KEGG or MetaCyc, so a group may be only a fragment of its pathway.

1. Fatty acid  CoA ligase  hexadecanoate, EC 6.2.1.3
   ATP + Coenzyme A + Hexadecanoate (n-C16:0) → AMP + Palmitoyl-CoA (n-C16:0CoA) + Diphosphate  (cytosol)
   Genes: ACSUPP_RS19960 or ACSUPP_RS19280 or WP_013156343.1

2. Fatty acid  CoA ligase  hexadecenoate
   ATP + Coenzyme A + Hexadecenoate (n-C16:1) → AMP + Hexadecenoyl-CoA (n-C16:1CoA) + Diphosphate  (cytosol)
   Genes: ACSUPP_RS19280 or WP_013156343.1

3. Fatty acid  CoA ligase  octadecenoate
   ATP + Coenzyme A + Octadecenoate (n-C18:1) → AMP + Octadecenoyl-CoA (n-C18:1CoA) + Diphosphate  (cytosol)
   Genes: ACSUPP_RS19280 or WP_013156343.1